Glycine, serine, alanine, and threonine metabolism in Leucobacter komagatae VKM ST2845
Subsystem of EMBL GEMs Leucobacter komagatae VKM ST2845, a genome-scale metabolic model of Leucobacter komagatae VKM ST2845. It holds 4 reactions and 3 genes.
The model file names no subsystems; reactions are grouped by the subsystem or pathway that their identifiers have in BiGG, VMH, KEGG or MetaCyc, so a group may be only a fragment of its pathway.

- L-2-Amino-3-oxobutanoate + CoA -> Acetyl-CoA + Glycine in the cytosol. Glycine C acetyltransferase  irreversible (EC 2.3.1.37), encoded by WP_042544088.1.
- L-Homoserine + NAD+ <-> L-Aspartate 4-semialdehyde + H+ + NADH in the cytosol. HSDx (EC 1.1.1.3), encoded by WP_042545324.1.
- L-Allo-threonine -> Acetaldehyde + Glycine in the cytosol. L-allo-Threonine Aldolase (EC 4.1.2.5), encoded by WP_042544465.1.
- L-Threonine -> Acetaldehyde + Glycine in the cytosol. Threonine aldolase (EC 4.1.2.5), encoded by WP_042544465.1.

Genes: WP_042544088.1, WP_042545324.1, WP_042544465.1